Phosphatidylglycerol biosynthesis in Phallusia mammillata

Class: Phospholipid metabolism. Proteins placed by automatic annotation (unreviewed entries).

Sub-pathway: phosphatidylglycerol from CDP-diacylglycerol
Step 1 of 2: CDP-diacylglycerol--glycerol-3-phosphate 1-phosphatidyltransferase (EC 2.7.8.5). Genes: Pgs1 (A0A6F9DNQ8)
  a CDP-1,2-diacyl-sn-glycerol + sn-glycerol 3-phosphate = a 1,2-diacyl-sn-glycero-3-phospho-(1'-sn-glycero-3'-phosphate) + CMP + H(+) [RHEA:12593]
